Organism: Brassica napus
Source: MapMan bin assignment (PLAZA 5.0)

Genes assigned to this bin (7):
A10p33660, C03p00550, C09p74570, C02p29520, C09p67290, A01p03650, A03p00390

MapMan bin: Lipid metabolism > galactolipid and sulfolipid biosynthesis > UDP-sulfoquinovose:DAG sulfoquinovosyltransferase
Identifier: 5.3.7
Parent bin: Lipid metabolism > galactolipid and sulfolipid biosynthesis
